Glutathione metabolism - Propionimicrobium sp. PCR01-08-3
KEGG pathway prop00480
Organism: Propionimicrobium sp. PCR01-08-3 (Prokaryotes > Bacteria > Actinomycetota > Propionimicrobium)
The steps and any description are KEGG's general ones. This genome's genes are matched to them by orthology.
Class: Metabolism > Metabolism of other amino acids

Reactions:
  5-Oxoproline => L-Glutamate. ATP + 5-Oxoproline + 2 H2O <=> ADP + Orthophosphate + L-Glutamate (R00251, EC 3.5.2.9). Catalysed by 5-oxoprolinase (ATP-hydrolysing) subunit A: QQ658_13285.
  Glutathione => Cys-Gly + L-Glutamate. Glutathione + H2O <=> Cys-Gly + L-Glutamate (R00494, EC 3.4.19.13). Catalysed by gamma-glutamyltranspeptidase / glutathione hydrolase: QQ658_03195.
  Cys-Gly => Glycine + L-Cysteine. Cys-Gly + H2O <=> L-Cysteine + Glycine (R00899, EC 3.4.11.1, 3.4.11.2). Catalysed by leucyl aminopeptidase: QQ658_09160; aminopeptidase N: pepN (QQ658_03715).
  Glutathione + L-Amino acid => (5-L-Glutamyl)-L-amino acid + Cys-Gly. Glutathione + L-Amino acid <=> Cys-Gly + (5-L-Glutamyl)-L-amino acid (R01262, EC 2.3.2.2). Catalysed by gamma-glutamyltranspeptidase / glutathione hydrolase: QQ658_03195.
  R-S-Glutathione => R-S-Cysteinylglycine + L-Glutamate. R-S-Glutathione + H2O <=> R-S-Cysteinylglycine + L-Glutamate (R03916, EC 2.3.2.2). Catalysed by gamma-glutamyltranspeptidase / glutathione hydrolase: QQ658_03195.
  R-S-Cysteinylglycine => S-Substituted L-cysteine + Glycine. R-S-Cysteinylglycine + H2O <=> S-Substituted L-cysteine + Glycine (R04951, EC 3.4.11.1, 3.4.11.2). Catalysed by leucyl aminopeptidase: QQ658_09160; aminopeptidase N: pepN.
  NADP+ => NADPH. Isocitrate + NADP+ <=> 2-Oxoglutarate + CO2 + NADPH + H+ (R00267, EC 1.1.1.42). Catalysed by isocitrate dehydrogenase: QQ658_02660.
  NADP+ => NADPH. 6-Phospho-D-gluconate + NADP+ <=> D-Ribulose 5-phosphate + CO2 + NADPH + H+ (R01528, EC 1.1.1.44). Catalysed by 6-phosphogluconate dehydrogenase: gndA (QQ658_03685).
  NADP+ => NADPH. beta-D-Glucose 6-phosphate + NADP+ <=> D-Glucono-1,5-lactone 6-phosphate + NADPH + H+ (R02736, EC 1.1.1.363, 1.1.1.49). Catalysed by glucose-6-phosphate 1-dehydrogenase: zwf (QQ658_08720).

Compounds on the reference map, across all species:
NADPH; NADP+; Acetyl-CoA; L-Glutamate; Glycine; Glutathione; Ascorbate; L-Ornithine; L-Cysteine; Glutathione disulfide; Putrescine; L-Amino acid; Spermidine; gamma-L-Glutamyl-L-cysteine; Spermine; RX; Cys-Gly; Cadaverine; 5-Oxoproline; Trypanothione; R-S-Glutathione; Trypanothione disulfide; Bis-gamma-glutamylcystine; (5-L-Glutamyl)-L-amino acid; Dehydroascorbate; S-Substituted L-cysteine; S-Substituted N-acetyl-L-cysteine; R-S-Cysteinylglycine; Glutathionylspermidine; Glutathionylspermine; Bis(glutathionyl)spermine; Bis(glutathionyl)spermine disulfide; Aminopropylcadaverine; Glutathionylaminopropylcadaverine; Homotrypanothione; Homotrypanothione disulfide; Tryparedoxin; Tryparedoxin disulfide

Related pathways:
  Arginine biosynthesis; Alanine, aspartate and glutamate metabolism; Cysteine and methionine metabolism; Taurine and hypotaurine metabolism; Cyanoamino acid metabolism
